Oxidative phosphorylation in Ramlibacter lithotrophicus

Class: Energy metabolism. Proteins placed by automatic annotation (unreviewed entries).

Member: cytochrome-c oxidase (EC 7.1.1.9). Genes: ctaD (RAMLITH_17800, A0A7X6DI91), ccoN (RAMLITH_08040, A0A7X6I5W3), ctaD (RAMLITH_22305, A0A7X6I8Q2)
  4 Fe(II)-[cytochrome c] + O2 + 8 H(+)(in) = 4 Fe(III)-[cytochrome c] + 2 H2O + 4 H(+)(out) [RHEA:11436]
Other members. Genes: RAMLITH_19100 (A0A7X6DIS5), ccoP (RAMLITH_08025, A0A7X6I5X1)
